Pentose phosphate pathway in Aureibaculum marinum

Class: Carbohydrate degradation. Proteins placed by automatic annotation (unreviewed entries).

Sub-pathway: D-glyceraldehyde 3-phosphate and beta-D-fructose 6-phosphate from D-ribose 5-phosphate and D-xylulose 5-phosphate (non-oxidative stage)
Step 2 of 3: transaldolase (EC 2.2.1.2). Genes: fsa (EGM88_00640, A0A3N4P399)
  D-sedoheptulose 7-phosphate + D-glyceraldehyde 3-phosphate = D-erythrose 4-phosphate + beta-D-fructose 6-phosphate [RHEA:17053]
